# Phytohormone action > abscisic acid > perception and signalling > receptor activities

Organism: Chlamydomonas reinhardtii
Source: MapMan bin assignment (PLAZA 5.0)

Phytohormone action > abscisic acid > perception and signalling > receptor activities > plasma membrane-localized receptor (GTG) (1):
CHLRE_16g674739v5

Identifier: 11.1.2.1
Parent bin: Phytohormone action > abscisic acid > perception and signalling
Child terms with annotated genes: Phytohormone action > abscisic acid > perception and signalling > receptor activities > plasma membrane-localized receptor (GTG) (1)
